Worm-GEM: Exchange/demand reactions (part 1 of 2)
Organism: Caenorhabditis elegans
1652 reactions.

Boundary reactions, extracellular, both ways: 1-Acyl Phosphoglycerol; fatty acid 9-cis-retinol; adrenic acid; eicosanoate; arachidonate; ATP; Beta-Tocopherol; DPA; ceramide-1P pool; DHA; 1,2-diacylglycerol-LD-TAG pool; (4Z,7Z,10Z,13Z,16Z)-DPA; dihomo-gamma-linolenate; omega-3-arachidonic acid; elaidate; Ley Glycolipid; (S)-Glycerate; glycogenin G4G7; Glycogen, Structure 4 (Glycogenin-1,6-{2[1,4-Glc], [1,4-Glc]}); Glycogen, Structure 5 (Glycogenin-2[1,4-Glc]); palmitate; palmitolate; cerotic acid; histamine; margaric acid; lignocerate; (6Z,9Z)-octadecadienoic acid; gamma-linolenate; 2-lysolecithin pool; 1-acylglycerol-3P pool; nervonic acid; stearate; oleate; PC-LD pool; PE-LD pool; PG-CL pool; (3S)-phytanic acid; PS-LD pool; pentadecylic acid; retinyl-ester; 9-cis-retinol; 11-cis-retinol; stearidonic acid; TAG-VLDL pool; (6Z,9Z,12Z,15Z,18Z,21Z)-THA; (9Z,12Z,15Z,18Z,21Z)-TPA; (6Z,9Z,12Z,15Z,18Z)-TPA; (9Z,12Z,15Z,18Z)-TTA; EPA; myristic acid; cis-vaccenic acid; Cholesterol Ester; cholesterol-ester pool; cholest-5-ene-3beta,7alpha,24(S)-triol; cholest-5-ene-3beta,7alpha,25-triol; cholest-5-ene-3beta,7alpha,27-triol; 4-aminobutanal; 6-[(1S,2R)-1,2-dihydroxy-3-triphosphooxypropyl]-7,8-dihydropterin; CTP; dGMP; dGTP; glycerone; DHAP; dTMP; dTTP; FAD; formaldehyde; glucose-1-phosphate; isomaltose; 3-keto-beta-D-galactose; lactose-6-phosphate; 3-ketolactose; gamma-glutamyl-beta-cyanoalanine; uroporphyrinogen I; coproporphyrinogen I; gamma-glutamyl-3-aminopropiononitrile; GM2; GM1; PRPP; UDP-glucose; prostaglandin H2; prostaglandin I2; CDP; dTDP; L-3-cyanoalanine; antichymotrypsin; antitrypsin; apoA1; fibrinogen; haptoglobin; plasminogen; prothrombin; [apotransferin]; chitobiose; taurolithocholate; glycolithocholate; tauroursodeoxycholate; glycoursodeoxycholate; sulfochenodeoxycholate; Gm4-Pool; glutathionyl-leukotriene C4; S-glutathionyl-2-4-dinitrobenzene; S-glutathionyl-ethacrynic acid; lithocholate; ursodeoxycholate; sulfoglycolithocholate; sulfotaurolithocholate; reverse triiodthyronine; prostaglandin A1; prostaglandin A2; prostaglandin B1; prostaglandin B2; prostaglandin C1; prostaglandin C2; prostaglandin D1; prostaglandin D3; prostaglandin E3; prostaglandin F1alpha; prostaglandin F2beta; prostaglandin G2; malonyl-CoA; eicosanoyl-CoA; CoA; 3-oxodocosanoyl-CoA; spermine monoaldehyde; spermidine monoaldehyde 2; spermidine dialdehyde; hypothiocyanite; spermidine monoaldehyde 1; maltopentaose; beta-casomorphin; beta-casomorphin (1-6); neocasomorphin; neocasomorphin (1-5); apelin-13; apelin-(1-12); maltoheptaose; maltononaose; cyanosulfurous acid anion; Cyanate; 2,3-cyclic-UMP; 3-UMP; kinetensin; kinetensin 1-7; kinetensin 1-8; neuromedin N; neuromedin N(1-4); kinetensin 1-3; kinetensin 4-8; N-acetyl-seryl-aspartyl-lysyl-proline.
Boundary reactions, extracellular, both ways: N-acetyl-seryl-aspartate; lysyl-proline; hypochlorite; nitryl-chloride; gamma-CEHC-glucuronide; gamma-carboxyethyl-hydroxychroman; UDP-galactose; ceramide pool; D-galactosyl-N-acylsphingosine; alloxan; CDP-ethanolamine; 1,2-Diacyl-Sn-Glycerol (Didodecanoyl, N-C12:0); alpha-CEHC-glucuronide; 3-carboxy-alpha-chromanol; hepoxilin A3; 3-Hydroxy Butyryl Carnitine; 3-Hydroxydodecanoylcarnitine; 3-Hydroxydecanoylcarnitine; 3-Hydroxyhexadecenoylcarnitine; 3-Hydroxyhexadecanoylcarnitine; 3-Hydroxy-Isovaleryl Carnitine; 3-Hydroxyoctadecadienoylcarnitine; 3-Hydroxyoctadecanoyl Carnitine; 3-Hydroxy-Octadecenoyl Carnitine; 3-Hydroxy-Tetradecanoyl Carnitine; 3-Hydroxy Tetradecenoyl-7-Carnitine; 3-Hydroxy Trans7,10-Hexadecadienoyl Carnitine; 3-Hydroxy Trans5,8Tetradecadienoyl Carnitine; Decenoyl Carnitine; Decanoyl Carnitine; Sebacoyl Carnitine; Dodecanedioyl Carnitine; hexadecanedioic acid mono-L-carnitine ester; malonyl-carnitine; O-butanoylcarnitine; Succinyl Carnitine; Tiglyl Carnitine; Glutaryl Carnitine; Hexanoyl Carnitine; Adipoyl Carnitine; Octenoyl Carnitine; L-octanoylcarnitine; Suberyl Carnitine; Dodecenoyl Carnitine; dodecanoylcarnitine; Decadienoyl Carnitine; cis-erucic acid; behenic acid; docosanedioic acid; Isovaleryl Carnitine; Tetradecadienoyl Carnitine; Tetradecenoyl Carnitine; benzo[a]pyrene; naphthalene; aflatoxin B1; trichloroethene; bromobenzene; 7,12-dimethylbenz[a]anthracene; 4-(n-nitrosomethylamino)-1-(3-pyridyl)-1-butanone; 1-nitronaphthalene; 1,1-dichloroethylene; 1,2-dibromoethane; trans-4-hydroxy-L-proline; cobamide-coenzyme; D-alanyl-D-alanine; Beta-Glucans; carnosine; 3alpha,12alpha-dihydroxy-5beta-cholanate; Beta Glucan-Glycocholate Complex; beta glucan-taurocholic acid complex; beta glucan-taurodeoxycholic acid complex; Glycyl-Glycine; Glycylsarcosine; Gums; guar gum-deoxyxholic acid complex; Guar Gum-Glycocholate Complex; guar gum-taurocholic acid complex; Leucyl-Glycine; Leucylleucine; Pectin; pectin-deoxycholic acid complex; Pectin-Glycocholate Complex; pectin-taurocholic acid complex; Psyllium; psillium-glycocholic acid complex; psyllium-taurocholic acid complex; psyllium-taurodeoxycholic acid complex; S-Sulfo-L-Cysteine; taurodeoxycholate; cysteamine; dephospho-CoA; FMN; hypotaurine; phosphopantetheine; pantetheine; ubiquinone; ubiquinol; 4-hydroxyphenylpyruvate; 3-methyl-2-oxobutyrate; 2-oxo-3-methylvalerate; 4-methyl-2-oxopentanoate; 5-methylthioadenosine; TAG-extraction; chylomicron; 5-oxoproline; SAH; AICAR; anthranilate; N-carbamoyl-L-aspartate; SMCFA-blood-pool; NEFA blood pool in; glucose; linoleate; linolenate; (3R)-phytanic acid; histidine; isoleucine; leucine; lysine; methionine; phenylalanine; threonine; tryptophan; valine; H2O; O2; VLDL; HDL; LDL; chylomicron remnant; VLDL remnant; HDL remnant; LDL remnant; NEFA blood pool out; CO2; alanine; asparagine; glutamine; tyrosine; cysteine; arginine; glycine; proline; serine; aspartate; glutamate; Pi; NH3; sulfate; urate.
Boundary reactions, extracellular, both ways: Fe2+; Na+; HCO3-; H+; zinc; K+; Ca2+; choline; ethanolamine; glycerol; acetate; ornithine; sulfite; phospholipids extracellular pool; methylimidazoleacetic acid; 4-aminobutyrate; dopamine; noradrenaline; 5-hydroxy-L-tryptophan; adrenaline; Fe3+; D-aspartate; D-alanine; ethanol; 5-formyl-THF; PNP; lactose; H2S; 1-methylnicotinamide; thiamin-P; thiamin-PPP; heme; dihydroneopterin; biotin; biocytin; heparan sulfate proteoglycan; keratan sulfate I; keratan sulfate I, degradation product 1; keratan sulfate II (core 2-linked); keratan sulfate II (core 4-linked); chondroitin sulfate A (GalNAc4S-GlcA) proteoglycan; chondroitin sulfate B - dermatan sulfate (IdoA2S-GalNAc4S) proteoglycan; chondroitin sulfate C (GalNAc6S-GlcA) proteoglycan; chondroitin sulfate D (GlcNAc6S-GlcA2S) proteoglycan; chondroitin sulfate E (GalNAc4,6diS-GlcA) proteoglycan; hyaluronate; hyaluronan biosynthesis, precursor 1; de-Fuc form of PA6; PA6; n2m2nmasn; sialyl-Tn antigen; disialyl-T antigen; estradiol-17beta 3-glucuronide; LPL; sarcosine; acetoacetate; pyruvate; (R)-3-hydroxybutanoate; L-lactate; D-lactate; mannose; xylitol; fructose; galactose; ADP-ribose; nicotinate; riboflavin; pyridoxine; pantothenate; folate; retinol; iodide; nitrite; chloride; alpha-tocopherol; alpha-tocotrienol; gamma-tocopherol; gamma-tocotrienol; ITP; dITP; hemoglobin; ascorbate; thiamin; hydrogen-cyanide; homoserine; lepidimoide; leukotriene F4; malonate; oxalate; chitin-component; lipoic acid; glucosamine; selenate; 2-acetyl-1-alkyl-sn-glycero-3-phosphocholine; 1-organyl-2-lyso-sn-glycero-3-phosphocholine; citrulline; apoC-lys; D-xylose; glycophosphatidylinositol-(GPI)-anchored-protein-precursor; 10-formyl-THF; 10-formyl-THF-glu(5); 10-formyl-THF-glu(6); 10-formyl-THF-glu(7); fatty acid pool; 13-cis-retinoyl-glucuronide; 24R,25-dihyoxyvitamin D2; (24R)-24,25-dihydroxycalciol; 4-nitrocatechol; 25-hydroxyvitamin D2; calcidiol; 2-hydroxybutyrate; 2-methylcitrate; 3,4-dihydroxyphenylethyleneglycol; L-dopa; cGMP; L-3-amino-isobutanoate; D-3-amino-isobutanoate; 4-hydroxy-debrisoquine; 4-hydroxyphenylacetate; isocaproic-aldehyde; 4-hydroxy-tolbutamide; 4-nitrophenyl-sulfate; 4-pyridoxate; 5-alpha-dihydrotestosterone; 5alpha-dihydrotestosterone-glucuronide; 5alpha-dihydrotestosterone-sulfate; pentaglutamyl-folate(DHF); 5-hydroxy-omeprazole; 5-methyl-THF; pentaglutamyl-folate(THF); hexaglutamyl-folate(DHF); 6beta-hydroxytestosterone; hexaglutamyl-folate(THF); heptaglutamyl-folate(DHF); heptaglutamyl-folate(THF); L-arabitol; acetaldehyde; acetone; type III A glycolipid; type IIIAb; N-acetylglucosamine; acetylcholine; sialyl(1,3)-sialyl(2,6)-galactosylgloboside; sialyl(2,3)-sialyl(2,6)-galactosylgloboside; 3,8-LD1; disialylgalactosylgloboside; VI3NeuAc-nLc6Cer; adenine; adenosine; ADP.
Boundary reactions, extracellular, both ways: ADP-ribose-2-phosphate; etiocholan-3alpha-ol-17-one 3-glucuronide; 1-alkyl-2-lysoglycerol-3-phosphocholine; AKG; beta-alanine; aldosterone; AMP; androsterone; androsterone-glucuronide; antipyrine; alpha-pinene-oxide; (+)-alpha-pinene; 20alpha-hydroxy-4-pregnen-3-one; aquacob(III)alamin; L-arabinose; bilirubin-bisglucuronoside; bilirubin-monoglucuronoside; bilirubin; cAMP; beta-carotene; (-)-trans-carveol; calcitroic acid; cys-gly; cholate; glycocholate; taurocholate; glycochenodeoxycholate; taurochenodeoxycholate; cholesterol; citrate; CMP; CO; coumarin; creatine; cytosine; L-carnitine; cortisol; corticosterone; cytidine; deoxycytidine; deoxyadenosine; 5-deoxyadenosine; debrisoquin; deoxyguanosine; dehydroascorbic acid; dehydroepiandrosterone sulfate; dihydrofolate; digalactosylceramidesulfate; deoxyinosine; edaravone; 2,6-dimethylheptanoyl-carnitine; dopamine-3-O-sulfate; deoxyribose; deoxyuridine; aflatoxin B1-exo-8,9-epoxide; ebastine; hydroxylated-ebastine; estradiol-17beta; 16-glucuronide-estriol; estrone-glucuronide; estrone 3-sulfate; formate; III3Fuc-nLc6Cer; Leb Glycolipid; fucacgalfucgalacglcgalgluside heparan sulfate; IV3NeuAc,III3Fuc-nLc4Cer; IV3Neu5Ac,III4Fuc-Lc4Cer; fucfuc132galacglcgal14acglcgalgluside heparan sulfate; fucfucfucgalacglc13galacglcgal14acglcgalgluside heparan sulfate; fucfucfucgalacglcgal14acglcgalgluside heparan sulfate; lacto-N-fucopentaosyl-III-ceramide; fucgalfucgalacglcgalgluside heparan sulfate; fucosyl-galactosylgloboside; 6-deoxy-L-galactose; gal-glcnac-gal-globoside; galfuc12gal14acglcgalgluside heparan sulfate; galgalfucfucgalacglcgalacglcgal14acglcgalgluside heparan sulfate; galgalgalthcrm heparan sulfate; globoside; GD1beta; (5-L-glutamyl)-L-amino acid; GD1c; GDP; betaine; glycerate; GMP; GP1c; GP1calpha; GQ1b; GQ1balpha; guanosine; GT1a; GSSG; GSH; GTP; guanine; H2O2; 4-hydroxy-17beta-estradiol; umbelliferone; 6-hydroxypaclitaxel; hypoxanthine; IDP; IMP; inositol; inosine; cystine; leukotriene A4; leukotriene B4; leukotriene C4; LTD4; leukotriene E4; limonene; maltose; maltotriose; methanol; L-metanephrine; 3-mercaptolactate-cysteine-disulfide; methylglyoxal; NAD+; NADP+; nicotinamide; nifedipine; hydroxy-nifedipine; NO; norepinephrine sulfate; O2-; 9-O-acetylated-GD3; 9-O-acetylated-GT3; hydroxide; omeprazole; (1R,2S)-naphthalene 1,2-oxide; [protein]-L-lysine; perillyl alcohol; phenylacetylglutamine; phylloquinone; progesterone; D-proline; prostaglandin D2; prostaglandin E1; prostaglandin E2; prostaglandin F2alpha; pyridoxamine; pyridoxal; ribitol; retinoate; retinoyl-glucuronide; ribose; D-serine; (S)-3-sulfolactate; sphingosylphosphorylcholine.
Boundary reactions, extracellular, both ways: sphinganine-1-phosphate; sphingosine-1-phosphate; serotonin; starch structure 1; starch structure 2; succinate; sucrose; D-tagatose; taurine; paclitaxel; thiocyanate; THF; thymine; thymidine; thyroxine; tolbutamide; trehalose; triiodothyronine; 3,5,3-triiodothyronine-4-sulfate; testosterone; testosterone glucuronide; testosterone sulfate; thiosulfate; thromboxane A2; tyramine-O-sulfate; UDP; UMP; uracil; urea; uridine; UTP; vitamin D2; vitamin D3; 12-hydroxydodecanoic acid; 14-hydroxytetradecanoic acid; 16-hydroxyhexadecanoic acid; 19-hydroxytestosterone; galactosylglycerol; maltodecaose; phenylacetylglycine; XTP; itaconate; estriol; etiocholanolone; D-ornithine; D-arginine; ADP-glucose; ADP-mannose; D-ribulose; creatinine; glucose-1,6-bisphosphate; hyodeoxycholate; glycodeoxycholate; L-iduronic acid; 4-nitrophenyl-phosphate; 5-L-gamma-glutamyl; agmatine; D-glucitol; G00022; G00032; G00086; N-acetyl-D-mannosamine; orotate; pyridoxal-phosphate; spermine dialdehyde; xanthurenate; homovanillate; G00040; G00079; G00082; G00083; V3(NeuAc)2-Gb5Cer; n5m2masn; coproporphyrin I; coproporphyrin III; gpi_sig; dgpi_prot heparan sulfate; dem2emgacpail_prot heparan sulfate; glcnac-alpha-1,4-core 2; 3-deoxy-D-glycero-D-galacto-2-nonulosonic acid; eumelanin; core 5; core 7; core 8; mem2emgacpail_prot heparan sulfate; 4-hydroxy-all-trans-retinoate; m3gacpail_prot heparan sulfate; spermine; dolichol; glycogen; albumin; propanoate; butyrate; valeric acid; hexanoic acid; heptylic acid; octanoic acid; nonanoic acid; decanoic acid; undecylic acid; 2-phospho-D-glycerate; 5-hydroxyindoleacetate; 3-ureidopropionate; phosphocholine; L-cystathionine; dCMP; dimethylglycine; ethanolamine-phosphate; sn-glycerol-3-PC; glyceraldehyde; guanidinoacetate; homocysteine; isocitrate; 4-hydroxy-2-quinolinecarboxylic acid; L-2-aminoadipate; kynurenine; PEP; quinolinate; xanthosine-5-phosphate; xanthosine; 3-phospho-D-glycerate; 3-hydroxyanthranilate; UDP-glucuronate; 3-hydroxy-L-kynurenine; nicotinate ribonucleotide; orotidine-5-phosphate; sn-glycerol-3-phosphate; argininosuccinate; O-acetylcarnitine; O-propanoylcarnitine; (6Z,9Z)-octadecadienoylcarnitine; octadecenoylcarnitine(5); stearoylcarnitine; L-palmitoylcarnitine; palmitoleoyl-carnitine; 3-Methyl-Thio-Propionate; biomass; chenodiol; LacCer pool; Chylomicron Lipoprotein; steroids; xenobiotics; arachidonate derivatives; 1,2-diacylglycerol-LD-PC pool; N-formyl-L-glutamate; alpha-muricholic acid; beta-muricholic acid; dehydrocholic acid; tauro-alpha-muricholic acid; omega-muricholic acid.
Boundary reactions, extracellular, both ways: taurohyocholic acid; glycohyocholic acid; glycohyodeoxycholic acid; glycodehydrocholic acid; hyocholic acid; tauro-omega-muricholic acid; tauro-beta-muricholic acid; murideoxycholic acid; taurodehydrocholic acid; tauro-hyodeoxycholic acid; 8,9-EET; 12(S)-HPETE; 15(S)-HPETE; 15-keto-prostaglandin F2alpha; 21-hydroxypregnenolone; 2-oxoadipate; 4-hydroxyphenyllactate; 3-hydroxyisobutyrate; hydracrylate; 3-(3-Hydroxy-Phenyl)Propionate Hydroxy Derivative Glucuronide; 3-Methylhistidine; 3-ureidoisobutyrate; 4-acetamidobutanoate; gamma-butyrobetaine; dihydrothymine; 5,6-Dihydrouracil; 5(S)-HPETE; provitamin D3; Acetyl-Glycine; Acetyl-L-Lysine; N-acetylornithine; Acetyl-Threonine; adipic acid; 2-hydroxyadipic acid; SAM; 19-Hydroxyandrost-4-Ene-3,17-Dione; O-Arachidonoyl Ethanolamine; biliverdin; (S)-2-aminobutanoate; N-acetylmethionine; 13(S)-HPODE; 5(S)-HETE; prostaglandin J2; lipoxin A4; lipoxin B4; anandamide; 5,6-EET; 11,12-EET; 14,15-EET; 9(10)-EpOME; 12(13)-EpOME; 6-oxo-prostaglandin F1alpha; 5beta-cholestane-3alpha,7alpha,12alpha,24s,25-pentol; 8-Dehydrocholesterol; N-acetyl-L-alanine; N-acetyl-L-asparagine; 3-hydroxyisovaleric acid; 3-O-methyldopa; 6-trans-LTB4; 15(S)-HETrE; (11Z,14Z)-eicosadienoic acid; 15-deoxy-delta-12,14-PGD2; androsterone sulfate; 5,12,20-TriHETE; 15(S)-HEPE; leukotriene B5; 14,15-DiHETE; cortisone; C12:0-Ethanolamide, Didecanoyl Ethanolamide; Dihomo-Gamma-Linolenoyl Ethanolamide; Docosahexaenoyl Ethanolamide; Docosatetraenoyl Ethanolamide (22:4, Delta 7, 10, 13, 16); dodecanedioic acid; (9E)-octadecenoylcarnitine; N-formimino-L-glutamate; methylmalonate; Heptadecanoyl Thanolamide (C17:0); Hexadecenoyl Ethanolamide, C16:1-Ethanolamide (Delta 9); Hexadecanediocacid; homogentisate; homocarnosine; Homocitrulline; hexanoyl-CoA; 20-COOH-LTB4; 20-OH-LTB4; Linoleoyl Ethanolamide; linoleic-carnitine; L-pipecolate; lathosterol; 1-Arachidonoyl Glycerol; 1-Linoleoylglycerol; 1-Oleoylglycerol; 1-Palmitoylglycerol; 1-Stearoylglycerol; (R)-mevalonate; inositol-1-phosphate; N-acetyl-L-aspartate; N-(omega)-hydroxyarginine; Oleoyl Ethanolamide; 1-Arachidonoylglycerophosphoinositol; 1-Palmitoylglycerophosphoinositol; 1-Stearoylglycerophosphoinositol; 2-Linoleoylglycerophosphocholine; 2-Oleoylglycerophosphocholine; 2-Palmitoylglycerophosphocholine; 2-Stearoylglycerophosphocholine; 1-Arachidonoyl-Glycero-3-Phosphocholine; 1-Docosahexaenoylglycerophosphocholine; 1-Eicosadienoylglycerophosphocholine (Delta 11,14); 1-Eicosatrienoylglycerophosphocholine (Delta 11, 14, 17); 1-Heptadecanoylglycerophosphocholine; 1-Linoleoylglycerophosphocholine (Delta 9,12); 1-Myristoylglycerophosphocholine; 1-Pentadecanoylglycerophosphocholine, Sn1-Lpc (15:0); 1-Octadeca-Trienoylglycerophosphocholine, Sn1-Lpc (18:3, Delta 9, 12, 15); 1-Octadeca-Trienoylglycerophosphocholine, Sn1-Lpc (18:3, Delta 6, 9, 12); 1-Nonadecanoylglycerophosphocholine, Sn1-Lpc (19:0); 1-Eicosenoylglycerophosphocholine (Delta 11) ,Sn1-Lpc (20:1); 1-Dihomo-Linolenoylglycerophosphocholine (20:3, Delta 8, 11, 14), Lysopc A C20:3; 1-Eicosatetraenoylglycerophosphocholine (Delta 8, 11, 14, 17), Sn1-Lpc (20:4); 1-Eicosapentenoylglycerophosphocholine (Delta 5, 8, 11, 14, 17), Sn1-Lpc (20:5); 1-Docosatetraenoylglycerophosphocholine (Delta 7, 10, 13, 16), Sn1-Lpc (22:4); 1-Docosapentenoylglycerophosphocholine (Delta 7, 10, 13, 16, 19), Sn1-Lpc (22:5)-W3; 1-Docosapentenoylglycerophosphocholine (Delta 4, 7, 10, 13, 16), Sn1-Lpc (22:5)-W6; 1-Docosahexenoylglycerophosphocholine (Delta 4, 7, 10, 13, 16, 19), Sn1-Lpc (22:6); 1-Lignocericylglycerophosphocholine (24:0), Lysopc A C24; Lysopc A C26:1 (Delta 5); Lysopc A C28:0; Lysopc A C28:1 (Delta 5); 1-Oleoylglycerophosphocholine (Delta 9); 1-Palmitoylglycerophosphocholine; 1-Palmitoleoylglycerophosphocholine (Delta 9); 1-Stearoylglycerophosphocholine; L-hydroxylysine; 1-Didecanoylglycerophosphoethanolamine (C12:0 Pe); 1-Tridecanoylglycerophosphoethanolamine (C13:0 Pe); 1-Myristoylglycerophosphoethanolamine (C14:0 Pe); 1-Pentadecanoylglycerophosphoethanolamine (C15:0 Pe); 1-Hexadecenoylglycerophosphoethanolamine (C16:1 Pe, Delta 9); 1-Heptadecanoylglycerophosphoethanolamine (C17:0 Pe); 1-Eicosatrienoylglycerophosphoethanolamine (Delta 11, 14, 17), Lpe (20:3); 1-Docosatetraenoyglycerophosphoethanolamine (22:4, Delta 7, 10, 13, 16); 1-Docosahexenoylglyceroethanolamine (Delta 4, 7, 10, 13, 16, 19), Lpe (22:6); 2-Linoleoylglycerophosphoethanolamine; 1-Arachidonoyl-Sn-Glycero-3-Phosphoethanolamine; 1-Dihomo-Linolenoylglycerophosphoethanolamine (20:3, Delta 8, 11, 14); 1-Linoleoylglycerophosphoethanolamine (Delta 9,12); Pentadecanoyl Thanolamide (C15:0); 1-Oleoylglycerophosphoethanolamine (Delta 9); 1-Palmitoylglycerophosphoethanolamine.
Boundary reactions, extracellular, both ways: 1-Stearoylglycerophosphoethanolamine; Palmitoylethanolamide; saccharopine; sebacic acid; Sm (D18:0/24:1), Sphingomyelin; Sm (D18:1/14:0), Sphingomyelin; Sm (D18:1/15:0), Sphingomyelin; Sm (D18:1/16:0), Sphingomyelin; Sm (D18:1/16:1), Sphingomyelin; Sm (D18:1/17:0), Sphingomyelin; Sm (D18:1/18:0), Sphingomyelin; Sm (D18:1/18:1), Sphingomyelin; Sm (D18:1/20:0), Sphingomyelin; Sm (D18:1/20:1), Sphingomyelin; Sm (D18:1/21:0), Sphingomyelin; Sm (D18:1/22:0), Sphingomyelin; Sm (D18:1/22:1), Sphingomyelin; Sm (D18:1/23:0), Sphingomyelin; Sm (D18:0/24:0), Sphingomyelin; Sm (D18:0/25:0), Sphingomyelin; Stearoyl Ethanolamide; suberic acid; cia-5,8, tetradecadienoic acid; C14:0-Ethanolamide, Tetradecanoyl Ethanolamide; threonate; N6,N6,N6-trimethyl-L-lysine; Tridecanoyl Thanolamide (C13:0); tetradecenoylcarnitine(5); thromboxane B2; urocanate; 20-HETE; 1-Vaccenoyl-Cholesterol, Cholesterol-Ester (18:1, Delta 11); 1-Linoleoyl-Cholesterol, Cholesterol-Ester (18:2, Delta 9, 12); 1-Gamma-Linolenoyl-Cholesterol, Cholesterol-Ester (18:3, Delta 6, 9, 12); Cholesteryl Arachidonate, Cholesterol-Ester (20:4, Delta 5,8,11,14); cholesteryl (5Z,8Z,11Z,14Z,17Z)-eicosapentaenoate; Cholesteryl Docosahexanoate, Cholesterol-Ester (22:6, Delta 4,7,10,13,16,19); Acetyl Isoleucine (Chemspider Id: 9964364); N-Acetylleucine; Acetylhomoserine; 3-(3-Hydroxy-Phenyl)Propionate; 3-methoxytyramine; 5-aminolevulinate; D-Arabitol; N-acetyl-L-glutamate; allantoin; cis-gondoic acid; lauric acid; Glycerol 2-Phosphate; glycolate; L-cysteate; OAA; phenylacetate; Phenyllactate; 3-phosphoserine; (9E)-tetradecenoic acid; 3-hydroxycinnamic acid; hippurate; benzoate; P-Cresol; P-Cresol Sulfate; Indoxyl Sulfate; normetanephrine; 16alpha-hydroxyestrone; retinal; maltotetraose; L-Prolinylglycine; dihydrobiopterin; tetrahydrobiopterin; Alanyl-Arginyl-Cysteine; Alanyl-Arginyl-Glycine; Alanyl-Asparaginyl-Leucine; Alanyl-Glycyl-Lysine; Alanyl-Histidyl-Alanine; Alanyl-Lysine-Threonine; Arginyl-Alanyl-Alanine; Arginyl-Alanine-Phenylalanine; Arginyl-Alanyl-Threonine; Arginyl-Arginine; Arginyl-Arginyl-Lysine; Arginyl-Arginyl-Metheonine; Arginyl-Cystinyl-Glycine; Arginyl-Cystinyl-Serine; Arginyl-Glutamyl-Glutamate; Arginyl-Glutamyl-Proline; Arginyl-Glycyl-Glycine; Arginyl-Histidyl-Threonine; Arginyl-Leucyl-Phenylalanine; Arginyl-Lysyl-Aspartate; Arginyl-Phenylalanine-Arginine; Arginyl-Prolyl-Methionine; Arginyl-Prolyl-Threonine; Arginyl-Seryl-Serine; Arginyl-Tyrosyl-Valine; Arginyl-Valyl-Cysteine; Arginyl-Valyl-Tryptophan; Asparaginyl-Asparaginyl-Arginine; Asparaginyl-Cysteinyl-Cysteine; Asparaginyl-Methionyl-Proline; Asparaginyl-Phenylalanyl-Aspartate; Asparaginyl-Phenylalanyl-Cysteine; Asparaginyl-Tyrosyl-Glycine; Asparaginyl-Tyrosyl-Phenylalanine; Asparaginyl-Tyrosyl-Threonine; Aspartyl-Alanyl-Arginine; Aspartyl-Asparaginyl-Glutamate; Aspartyl-Glutamate; Aspartyl-Glutamyl-Proline; Aspartyl-Glutamyl-Tryptophan; Aspartyl-Histidyl-Cysteine; Aspartyl-Histidyl-Proline; Aspartyl-Lysyl-Glutamate; Aspartyl-Lysyl-Histidine; Aspartyl-Methionyl-Aspartate; Aspartyl-Prolyl-Lysine; Aspartyl-Valyl-Asparagine; Cystyl-Asparaginyl-Methionine; Cystyl-Aspartyl-Phenylalanine; Cystyl-Cysteine; Cystyl-Glutaminyl-Methionine; Cystyl-Glutamyl-Histidine; Cystyl-Glutamyl-Tryptophan; Cystyl-Leucyl-Threonine; Cystyl-Seryl-Methionine; Cystyl-Tyrosyl-Asparagine; Glutaminyl-Asparaginyl-Glutamine; Glutaminyl-Histidyl-Histidine; Glutaminyl-Histidyl-Lysine; Glutaminyl-Lysyl-Lysine; Glutaminyl-Lysyl-Tryptophan; Glutaminyl-Prolyl-Glutamate; Glutaminyl-Tryptophanyl-Glutamate; Glutaminyl-Tyrosyl-Leucine; Glutamyl-Arginyl-Leucine; Glutamyl-Asparaginyl-Leucine; Glutamyl-Glutamate; Glutamyl-Isoleucyl-Lysine; Glutamyl-Leucine; Glutamyl-Methionine; Glutamyl-Methioninyl-Histidine; Glutamyl-Threonine; Glutamyl-Threonyl-Lysine; Glutamyl-Tryptophanyl-Alanine; Glycyl-Histidyl-Asparagine; Glycyl-Histidyl-Lysine; Glycyl-Lysyl-Cysteine; Glycyl-Lysyl-Phenylalanine; Glycyl-Tyrosyl-Lysine; Glycyl-Valyl-Histidine; Histidyl-Arginyl-Cysteine.